Lipoprotein biosynthesis (signal peptide cleavage) in Mucisphaera calidilacus

Class: Protein modification. Proteins placed by automatic annotation (unreviewed entries).

Other members. Genes: lspA (Pan265_10430, A0A518BW89)
